Organism: Homo sapiens

Components:
BMP8B (Bone morphogenetic protein 8B, UniProt P34820)
NPTX1 (Neuronal pentraxin-1, UniProt Q15818)

hu.MAP: huMAP3_08191.1
Evidence: machine learning method evidence used in automatic assertion (ECO:0008004)

Complex: Predicted complex BMP8B-NPTX1
Complex Portal accession: CPX-14094